# Redox homeostasis > tocopherol biosynthesis > homogentisate phytyltransferase (HPT)

Organism: Marchantia polymorpha
Source: MapMan bin assignment (MapMan store resource 538)

Genes assigned to this bin (1):
- mapoly0042s0068

Identifier: 10.6.3
Parent bin: Redox homeostasis > tocopherol biosynthesis
